# Lysine biosynthesis - Cellulomonas dongxiuzhuiae
KEGG pathway cdon00300
Organism: Cellulomonas dongxiuzhuiae (Prokaryotes > Bacteria > Actinomycetota > Cellulomonas)
Genes are placed on KEGG's reference pathway by orthology. The organism may not use every step.
Only part of this genome's gene assignments is listed here.
Class: Metabolism > Amino acid metabolism

[Lysine biosynthesis, succinyl-DAP pathway, aspartate => lysine (module M00016, complete in this genome)]
(1) L-Aspartate => 4-Phospho-L-aspartate. ATP + L-Aspartate <=> ADP + 4-Phospho-L-aspartate (R00480, EC 2.7.2.4). Catalysed by aspartate kinase: KKR89_15705.
(2) 4-Phospho-L-aspartate => L-Aspartate 4-semialdehyde. L-Aspartate 4-semialdehyde + Orthophosphate + NADP+ <=> 4-Phospho-L-aspartate + NADPH + H+ (R02291, EC 1.2.1.11). Catalysed by aspartate-semialdehyde dehydrogenase: KKR89_15700.
(3) L-Aspartate 4-semialdehyde => (2S,4S)-4-Hydroxy-2,3,4,5-tetrahydrodipicolinate. L-Aspartate 4-semialdehyde + Pyruvate <=> (2S,4S)-4-Hydroxy-2,3,4,5-tetrahydrodipicolinate + H2O (R10147, EC 4.3.3.7). Catalysed by 4-hydroxy-tetrahydrodipicolinate synthase: dapA (KKR89_07460).
(4) (2S,4S)-4-Hydroxy-2,3,4,5-tetrahydrodipicolinate => 2,3,4,5-Tetrahydrodipicolinate. 2,3,4,5-Tetrahydrodipicolinate + NAD+ + H2O <=> (2S,4S)-4-Hydroxy-2,3,4,5-tetrahydrodipicolinate + NADH + H+ (R04198, EC 1.17.1.8). Catalysed by 4-hydroxy-tetrahydrodipicolinate reductase: dapB (KKR89_07420). Alternatively: 2,3,4,5-Tetrahydrodipicolinate + NADP+ + H2O <=> (2S,4S)-4-Hydroxy-2,3,4,5-tetrahydrodipicolinate + NADPH + H+ (R04199, EC 1.17.1.8). Catalysed by 4-hydroxy-tetrahydrodipicolinate reductase: dapB.
(5) 2,3,4,5-Tetrahydrodipicolinate => N-Succinyl-2-L-amino-6-oxoheptanedioate. Succinyl-CoA + 2,3,4,5-Tetrahydrodipicolinate + H2O <=> CoA + N-Succinyl-2-L-amino-6-oxoheptanedioate (R04365, EC 2.3.1.117). Catalysed by 2,3,4,5-tetrahydropyridine-2,6-dicarboxylate N-succinyltransferase: dapD (KKR89_04865).
(6) N-Succinyl-2-L-amino-6-oxoheptanedioate <=> N-Succinyl-LL-2,6-diaminoheptanedioate. N-Succinyl-LL-2,6-diaminoheptanedioate + 2-Oxoglutarate <=> N-Succinyl-2-L-amino-6-oxoheptanedioate + L-Glutamate (R04475, EC 2.6.1.17). Catalysed by acetylornithine/N-succinyldiaminopimelate aminotransferase: KKR89_08010; N-succinyldiaminopimelate aminotransferase: KKR89_05100.
(7) N-Succinyl-LL-2,6-diaminoheptanedioate => LL-2,6-Diaminoheptanedioate. N-Succinyl-LL-2,6-diaminoheptanedioate + H2O <=> Succinate + LL-2,6-Diaminoheptanedioate (R02734, EC 3.5.1.18). Catalysed by succinyl-diaminopimelate desuccinylase: dapE (KKR89_04870).
(8) LL-2,6-Diaminoheptanedioate <=> meso-2,6-Diaminoheptanedioate (R02735, EC 5.1.1.7). Catalysed by diaminopimelate epimerase: dapF (KKR89_07595).
(9) meso-2,6-Diaminoheptanedioate => L-Lysine. meso-2,6-Diaminoheptanedioate <=> L-Lysine + CO2 (R00451, EC 4.1.1.20). Catalysed by diaminopimelate decarboxylase: lysA (KKR89_05155).

[Further reactions]
* meso-2,6-Diaminoheptanedioate => UDP-N-acetylmuramoyl-L-alanyl-gamma-D-glutamyl-meso-2,6-diaminopimelate. ATP + UDP-N-acetylmuramoyl-L-alanyl-D-glutamate + meso-2,6-Diaminoheptanedioate <=> ADP + Orthophosphate + UDP-N-acetylmuramoyl-L-alanyl-gamma-D-glutamyl-meso-2,6-diaminopimelate (R02788, EC 6.3.2.13). Catalysed by UDP-N-acetylmuramoyl-L-alanyl-D-glutamate--2,6-diaminopimelate ligase: KKR89_07750.
* UDP-N-acetylmuramoyl-L-alanyl-gamma-D-glutamyl-meso-2,6-diaminopimelate => UDP-N-acetylmuramoyl-L-alanyl-D-glutamyl-6-carboxy-L-lysyl-D-alanyl-D-alanine. ATP + UDP-N-acetylmuramoyl-L-alanyl-gamma-D-glutamyl-meso-2,6-diaminopimelate + D-Alanyl-D-alanine <=> ADP + Orthophosphate + UDP-N-acetylmuramoyl-L-alanyl-D-glutamyl-6-carboxy-L-lysyl-D-alanyl-D-alanine (R04617, EC 6.3.2.10). Catalysed by UDP-N-acetylmuramoyl-tripeptide--D-alanyl-D-alanine ligase: KKR89_07755.
* L-Homoserine <=> L-Aspartate 4-semialdehyde. L-Homoserine + NAD+ <=> L-Aspartate 4-semialdehyde + NADH + H+ (R01773, EC 1.1.1.3). Catalysed by homoserine dehydrogenase: KKR89_05190.
* L-Homoserine <=> L-Aspartate 4-semialdehyde. L-Homoserine + NADP+ <=> L-Aspartate 4-semialdehyde + NADPH + H+ (R01775, EC 1.1.1.3). Catalysed by homoserine dehydrogenase: KKR89_05190.

[Modules complete in this genome]
* Lysine biosynthesis, succinyl-DAP pathway, aspartate => lysine (M00016)
